Organism: Clostridium sartagoforme. Proteins placed by automatic annotation (unreviewed entries).

Sub-pathway: malonyl-CoA from acetyl-CoA
Step 1 of 1: biotin carboxylase (EC 6.3.4.14). Genes: E5347_00955 (A0A4S2DM62)
  N(6)-biotinyl-L-lysyl-[protein] + hydrogencarbonate + ATP = N(6)-carboxybiotinyl-L-lysyl-[protein] + ADP + phosphate + H(+) [RHEA:13501]
Step 1 of 1: acetyl-CoA carboxytransferase (EC 2.1.3.15). Genes: accD (E5347_00960, A0A4S2DM53), accA (E5347_00965, A0A4S2DMA2)
  N(6)-carboxybiotinyl-L-lysyl-[protein] + acetyl-CoA = N(6)-biotinyl-L-lysyl-[protein] + malonyl-CoA [RHEA:54728]

Pathway: malonyl-CoA biosynthesis (lipid metabolism) in Clostridium sartagoforme.
